Organism: Candidatus Glomeribacter gigasporarum BEG34. Proteins placed by automatic annotation (unreviewed entries).

Member: UDP-N-acetylmuramate L-alanyl-gamma-D-glutamyl-meso-2,6-diaminoheptanedioate ligase (EC 6.3.2.45). Genes: mpl (CAGGBEG34_20017, G2JAG4)
  UDP-N-acetyl-alpha-D-muramate + L-alanyl-gamma-D-glutamyl-meso-2,6-diaminopimelate + ATP = UDP-N-acetyl-alpha-D-muramoyl-L-alanyl-gamma-D-glutamyl-meso-2,6-diaminopimelate + ADP + phosphate + H(+) [RHEA:29563]
Other members. Genes: nagZ (CAGGBEG34_210116, G2J900)

Pathway: peptidoglycan recycling (cell wall biogenesis) in Candidatus Glomeribacter gigasporarum BEG34.
